L-phenylalanine degradation in Ancylostoma ceylanicum

Class: Amino-acid degradation. Proteins placed by automatic annotation (unreviewed entries).

Sub-pathway: acetoacetate and fumarate from L-phenylalanine
Step 1 of 6: phenylalanine 4-monooxygenase (EC 1.14.16.1). Genes: Acey_s0039.g83 (Y032_0039g83, A0A016UJ96)
  (6R)-L-erythro-5,6,7,8-tetrahydrobiopterin + L-phenylalanine + O2 = (4aS,6R)-4a-hydroxy-L-erythro-5,6,7,8-tetrahydrobiopterin + L-tyrosine [RHEA:20273]
Step 2 of 6: tyrosine transaminase (EC 2.6.1.5); aromatic-amino-acid transaminase (EC 2.6.1.57). Genes: Acey_s0074.g863 (Y032_0074g863, A0A016TV98), ANCCEY_10142 (A0A0D6LT13), ANCCEY_06938 (A0A0D6LV77)
  L-tyrosine + 2-oxoglutarate = 3-(4-hydroxyphenyl)pyruvate + L-glutamate [RHEA:15093]
Step 4 of 6: homogentisate 1,2-dioxygenase (EC 1.13.11.5). Genes: Acey_s0162.g3418 (Y032_0162g3418, A0A016SWX2), ANCCEY_01600 (A0A0D6MCQ2)
  homogentisate + O2 = 4-maleylacetoacetate + H(+) [RHEA:15449]
Step 5 of 6: maleylacetoacetate isomerase (EC 5.2.1.2). Genes: Acey_s0132.g1686 (Y032_0132g1686, A0A016T6H0)
  4-maleylacetoacetate = 4-fumarylacetoacetate [RHEA:14817]
Step 6 of 6: fumarylacetoacetase (EC 3.7.1.2). Genes: Acey_s0143.g2398 (Y032_0143g2398, A0A016T356), ANCCEY_15099 (A0A0D6L5F4), ANCCEY_13678 (A0A0D6L874)
  4-fumarylacetoacetate + H2O = acetoacetate + fumarate + H(+) [RHEA:10244]
